L-proline degradation into L-glutamate in Streptomyces liliifuscus

Class: Amino-acid degradation. Proteins placed by automatic annotation (unreviewed entries).

Sub-pathway: L-glutamate from L-proline
Step 1 of 2: proline dehydrogenase (EC 1.5.5.2). Genes: JEQ17_14905 (A0A7T7KWT1)
  L-proline + a quinone = (S)-1-pyrroline-5-carboxylate + a quinol + H(+) [RHEA:23784]
Step 2 of 2: L-glutamate gamma-semialdehyde dehydrogenase (EC 1.2.1.88). Genes: pruA (JEQ17_14900, A0A7T7KW09)
  L-glutamate 5-semialdehyde + NAD(+) + H2O = L-glutamate + NADH + 2 H(+) [RHEA:30235]
